Organism: Pan troglodytes

Ligands in cell-cell communication lists:
- ADAM17: listed by ConnectomeDB2025; inferred from the human pair; PMID 22575642
- CNTF: listed by ConnectomeDB2025; inferred from the human pair; PMID 12643274
- IL6: listed by ConnectomeDB2025; inferred from the human pair; PMID 12829785, 14557255, 3136546

Receptor: IL6R